Glutathione metabolism in Pannonibacter tanglangensis

Class: Sulfur metabolism. Proteins placed by automatic annotation (unreviewed entries).

Member: glutathione gamma-glutamate hydrolase (EC 3.4.19.13); gamma-glutamyltransferase (EC 2.3.2.2). Genes: ggt (GWI72_18725, A0A7X5F898)
  glutathione + H2O = L-cysteinylglycine + L-glutamate [RHEA:28807]
  an S-substituted glutathione + H2O = an S-substituted L-cysteinylglycine + L-glutamate [RHEA:59468]
  an N-terminal (5-L-glutamyl)-[peptide] + an alpha-amino acid = 5-L-glutamyl amino acid + an N-terminal L-alpha-aminoacyl-[peptide] [RHEA:23904]
